# Aminobenzoate degradation - Burkholderia cepacia DDS 7H-2
KEGG pathway bced00627
Organism: Burkholderia cepacia DDS 7H-2 (Prokaryotes > Bacteria > Betaproteobacteria > Burkholderia)
Genes are placed on KEGG's reference pathway by orthology. The organism may not use every step.
Class: Metabolism > Xenobiotics biodegradation and metabolism

Anthranilate degradation, anthranilate => catechol (module M00637, complete in this genome):
(1) Anthranilate => Catechol. Anthranilate + Oxygen + NADH + H+ <=> Catechol + Ammonia + CO2 + NAD+ (R00823, EC 1.14.12.1). Catalysed by anthranilate 1,2-dioxygenase large subunit: DM42_4276; anthranilate 1,2-dioxygenase small subunit: DM42_4275; anthranilate 1,2-dioxygenase ferredoxin component: DM42_4274; anthranilate 1,2-dioxygenase ferredoxin reductase component: thcD (DM42_4273). Alternatively: Anthranilate + Oxygen + NADPH + H+ <=> Catechol + Ammonia + CO2 + NADP+ (R00825, EC 1.14.12.1). Catalysed by anthranilate 1,2-dioxygenase large subunit: DM42_4276; anthranilate 1,2-dioxygenase small subunit: DM42_4275; anthranilate 1,2-dioxygenase ferredoxin component: DM42_4274; anthranilate 1,2-dioxygenase ferredoxin reductase component: thcD.

Further reactions:
* Benzoyl phosphate => Benzoate. Benzoyl phosphate + H2O <=> Benzoate + Orthophosphate (R01421, EC 3.6.1.7). Catalysed by acylphosphatase: DM42_5250.
* 4-Hydroxy-3-methoxy-benzaldehyde => Vanillate. 4-Hydroxy-3-methoxy-benzaldehyde + NAD+ + H2O <=> Vanillate + NADH + H+ (R05699, EC 1.2.1.67). Catalysed by vanillin dehydrogenase: DM42_5196.
* Vanillate => 3,4-Dihydroxybenzoate. Vanillate + Oxygen + NADH + H+ <=> 3,4-Dihydroxybenzoate + NAD+ + H2O + Formaldehyde (R05274, EC 1.14.13.82). Catalysed by vanillate monooxygenase: DM42_5545; vanillate monooxygenase ferredoxin subunit: DM42_5544.
* 4-Hydroxybenzaldehyde => 4-Hydroxybenzoate. 4-Hydroxybenzaldehyde + NAD+ + H2O <=> 4-Hydroxybenzoate + NADH + H+ (R01293, EC 1.2.1.28). Catalysed by benzaldehyde dehydrogenase (NAD): DM42_2487, xylC (DM42_7068).
* 4-Hydroxyphenylglyoxylate => 4-Hydroxybenzaldehyde. 4-Hydroxyphenylglyoxylate <=> 4-Hydroxybenzaldehyde + CO2 (R02672, EC 4.1.1.7). Catalysed by benzoylformate decarboxylase: mdlC (DM42_2486).
* Parathion => Paraoxon. Parathion + [Reduced NADPH---hemoprotein reductase] + Oxygen <=> Paraoxon + [Oxidized NADPH---hemoprotein reductase] + Sulfur + H2O (R05259, EC 1.14.14.1). Catalysed by cytochrome P450 / NADPH-cytochrome P450 reductase: DM42_5902.
* Links Ferulate and Feruloyl-CoA. Ferulate + CoA + ATP <=> Feruloyl-CoA + Products of ATP breakdown (R05744, EC 6.2.1.34). Catalysed by trans-feruloyl-CoA synthase: DM42_5197.
* alpha-Oxo-benzeneacetic acid => Benzaldehyde. alpha-Oxo-benzeneacetic acid <=> Benzaldehyde + CO2 (R01764, EC 4.1.1.7). Catalysed by benzoylformate decarboxylase: mdlC.
* Benzaldehyde => Benzoate. Benzaldehyde + NAD+ + H2O <=> Benzoate + NADH + H+ (R01419, EC 1.2.1.28). Catalysed by benzaldehyde dehydrogenase (NAD): DM42_2487, xylC.
* Phenol => 4-Hydroxybenzoate. 4-Hydroxybenzoate <=> Phenol + CO2 (R01238, EC 4.1.1.61). Catalysed by flavin prenyltransferase: DM42_1336, DM42_5722.
* Crotonoyl-CoA => (S)-3-Hydroxybutanoyl-CoA. (S)-3-Hydroxybutanoyl-CoA <=> Crotonoyl-CoA + H2O (R03026, EC 4.2.1.17). Catalysed by enoyl-CoA hydratase: DM42_1299.
* Thiobenzamide => Thiobenzamide S-oxide. Thiobenzamide + Oxygen + NADPH + H+ <=> Thiobenzamide S-oxide + NADP+ + H2O (R07836, EC 1.14.13.-). Catalysed by monooxygenase: ethA (DM42_4391), DM42_5881.
* Thiobenzamide S-oxide => Thiobenzamide S,S-dioxide. Thiobenzamide S-oxide + NADPH + H+ + Oxygen <=> Thiobenzamide S,S-dioxide + NADP+ + H2O (R07837, EC 1.14.13.-). Catalysed by monooxygenase: ethA, DM42_5881.
* Benzonitrile => Benzoate. Benzonitrile + 2 H2O <=> Benzoate + Ammonia (R05591, EC 3.5.5.1). Catalysed by nitrilase: nit2 (DM42_1138), DM42_6468.
* Benzamide => Benzoate. Benzamide + H2O <=> Benzoate + Ammonia (R05590, EC 3.5.1.4). Catalysed by amidase: DM42_1553, DM42_3543, amiE (DM42_3773), DM42_4449, DM42_4553, DM42_6122.
* Gallate => (1E)-4-Oxobut-1-ene-1,2,4-tricarboxylate. Gallate + Oxygen <=> (1E)-4-Oxobut-1-ene-1,2,4-tricarboxylate (R09565, EC 1.13.11.57). Catalysed by gallate dioxygenase: ligB (DM42_7336).
* Links 4-Nitrobenzoate and 4-Hydroxylaminobenzoate. 4-Nitrobenzoate + 2 NADPH + 2 H+ <=> 4-Hydroxylaminobenzoate + 2 NADP+ + H2O (R13557, EC 1.7.1.-). Catalysed by 4-nitrobenzoate reductase: DM42_1959.

Other genes on the map:
* DM42_5195: P-hydroxycinnamoyl CoA hydratase/lyase [K18383; EC 4.1.2.61]

Modules complete in this genome:
* Anthranilate degradation, anthranilate => catechol (M00637)
